A KEGG organism pathway
Organism: Pantoea alhagi (Prokaryotes > Bacteria > Enterobacteria > Pantoea)
Projected from a reference pathway through KEGG orthologs, so not all of it need apply to this organism.

[Interactions and regulation (reference wiring, genes placed by orthology)]
  B1H58_07285 [cheA]/B1H58_15880 [cheA] activates B1H58_07235 [cheY]/B1H58_15915 [cheY], B1H58_07230 [cheB]/B1H58_15910 [cheB] and B1H58_17010 [cheV] by phosphorylation.
  B1H58_07230 [cheB]/B1H58_15910 [cheB] activates and inhibits B1H58_09995 [mcp] group (B1H58_09995 [mcp], B1H58_17295 [mcp], B1H58_00650 [mcp], B1H58_00790 [mcp], B1H58_13930 [mcp], B1H58_18505 [mcp], B1H58_10715 [mcp], B1H58_15900 [tsr], B1H58_17505 [tsr], B1H58_15060 [tsr], B1H58_15890 [tsr], B1H58_15895 [tsr], B1H58_10100 [tsr], B1H58_07405 [tar], B1H58_15140 [trg], B1H58_09410 [trg]) and B1H58_04235 [aer] by demethylation.
  B1H58_04235 [aer] activates the complex of B1H58_07280 [cheW]/B1H58_15885 [cheW] + B1H58_07285 [cheA]/B1H58_15880 [cheA].
  B1H58_09995 [mcp] group activates the complex of B1H58_07280 [cheW]/B1H58_15885 [cheW] + B1H58_07285 [cheA]/B1H58_15880 [cheA].
  B1H58_07235 [cheY]/B1H58_15915 [cheY] acts indirectly on the complex of B1H58_15175 [fliN]/B1H58_07175 [fliN] + B1H58_15180 [fliM]/B1H58_07180 [fliM] + B1H58_15210 [fliG]/B1H58_07210 [fliG].
  The complex of B1H58_15175 [fliN]/B1H58_07175 [fliN] + B1H58_15180 [fliM]/B1H58_07180 [fliM] + B1H58_15210 [fliG]/B1H58_07210 [fliG] acts indirectly on the complex of B1H58_07295 [motA]/B1H58_15870 [motA] + B1H58_07290 [motB]/B1H58_15875 [motB].
  B1H58_07225 [cheR]/B1H58_15905 [cheR] activates and inhibits B1H58_09995 [mcp] group and B1H58_04235 [aer] by methylation.
  B1H58_07240 [cheZ]/B1H58_15920 [cheZ] inhibits B1H58_07235 [cheY]/B1H58_15915 [cheY] by dephosphorylation.
  B1H58_15175 [fliN]/B1H58_07175 [fliN] inhibits B1H58_07235 [cheY]/B1H58_15915 [cheY] by dephosphorylation.
  Maltose activates B1H58_09185 [malE].
  B1H58_09185 [malE] activates B1H58_07405 [tar].
  B1H58_07405 [tar] activates the complex of B1H58_07280 [cheW]/B1H58_15885 [cheW] + B1H58_07285 [cheA]/B1H58_15880 [cheA].
  D-Ribose activates B1H58_07775 [rbsB].
  B1H58_07775 [rbsB] activates B1H58_15140 [trg]/B1H58_09410 [trg].
  B1H58_15140 [trg]/B1H58_09410 [trg] activates the complex of B1H58_07280 [cheW]/B1H58_15885 [cheW] + B1H58_07285 [cheA]/B1H58_15880 [cheA].
  D-Galactose activates B1H58_14190 [mglB].
  B1H58_14190 [mglB] activates B1H58_15140 [trg]/B1H58_09410 [trg].
  Dipeptide activates B1H58_17320 [dppA]/B1H58_06865 [dppA].
  Serine activates B1H58_15900 [tsr] group (B1H58_15900 [tsr], B1H58_17505 [tsr], B1H58_15060 [tsr], B1H58_15890 [tsr], B1H58_15895 [tsr], B1H58_10100 [tsr]).
  B1H58_15900 [tsr] group activates the complex of B1H58_07280 [cheW]/B1H58_15885 [cheW] + B1H58_07285 [cheA]/B1H58_15880 [cheA].
  L-Aspartate activates B1H58_07405 [tar].

[Genes]
  B1H58_09995: methyl-accepting chemotaxis protein [K03406]
  B1H58_17295: methyl-accepting chemotaxis protein [K03406]
  B1H58_00650: chemotaxis protein [K03406]
  B1H58_00790: chemotaxis protein [K03406]
  B1H58_13930: chemotaxis protein [K03406]
  B1H58_18505: chemotaxis protein [K03406]
  B1H58_10715: pili assembly chaperone [K03406]
  B1H58_15900: methyl-accepting chemotaxis protein II [K05874]
  B1H58_17505: methyl-accepting chemotaxis protein II [K05874]
  B1H58_15060: chemoreceptor [K05874]
  B1H58_15890: methyl-accepting chemotaxis protein II [K05874]
  B1H58_15895: methyl-accepting chemotaxis protein II [K05874]
  B1H58_10100: methyl-accepting chemotaxis protein [K05874]
  B1H58_07405: hypothetical protein [K05875]
  B1H58_15140: methyl-accepting chemotaxis protein [K05876]
  B1H58_09410: methyl-accepting chemotaxis protein [K05876]
  B1H58_04235: hypothetical protein [K03776]
  B1H58_09185: maltose ABC transporter substrate-binding protein MalE [K10108]
  B1H58_07775: D-ribose ABC transporter substrate-binding protein RbsB [K10439]
  B1H58_14190: methyl-galactoside ABC transporter substrate-binding protein [K10540]
  B1H58_17320: ABC transporter substrate-binding protein [K12368]
  B1H58_06865: ABC transporter substrate-binding protein [K12368]
  B1H58_07285: chemotaxis protein CheA [K03407; EC 2.7.13.3]
  B1H58_15880: chemotaxis protein CheA [K03407; EC 2.7.13.3]
  B1H58_07280: chemotaxis protein CheW [K03408]
  B1H58_15885: chemotaxis protein CheW [K03408]
  B1H58_07235: two-component system response regulator [K03413]
  B1H58_15915: two-component system response regulator [K03413]
  B1H58_07240: protein phosphatase CheZ [K03414]
  B1H58_15920: protein phosphatase CheZ [K03414]
  B1H58_07230: chemotaxis response regulator protein-glutamate methylesterase [K03412; EC 3.1.1.61, 3.5.1.44]
  B1H58_15910: chemotaxis response regulator protein-glutamate methylesterase [K03412; EC 3.1.1.61, 3.5.1.44]
  B1H58_17010: chemotaxis protein CheV [K03415]
  B1H58_07225: chemotaxis protein-glutamate O-methyltransferase [K00575; EC 2.1.1.80]
  B1H58_15905: chemotaxis protein-glutamate O-methyltransferase [K00575; EC 2.1.1.80]
  B1H58_15210: flagellar motor switch protein FliG [K02410]
  B1H58_07210: flagellar motor switch protein FliG [K02410]
  B1H58_15180: flagellar motor switch protein FliM [K02416]
  B1H58_07180: flagellar motor switch protein FliM [K02416]
  B1H58_15175: flagellar motor switch protein FliN [K02417]
  B1H58_07175: flagellar motor switch protein FliN [K02417]
  B1H58_07295: flagellar motor stator protein MotA [K02556]
  B1H58_15870: flagellar motor stator protein MotA [K02556]
  B1H58_07290: hypothetical protein [K02557]
  B1H58_15875: flagellar motor protein MotB [K02557]

The pathway described above: Bacterial chemotaxis - Pantoea alhagi
KEGG pathway palh02030
Class: Cellular Processes > Cell motility
